Organism: Nocardia veterana. Proteins placed by automatic annotation (unreviewed entries).

Sub-pathway: (R)-pantoate from 3-methyl-2-oxobutanoate
Step 1 of 2: 3-methyl-2-oxobutanoate hydroxymethyltransferase (EC 2.1.2.11). Genes: panB (HGA07_21985, A0A7X6RJJ5)
  (6R)-5,10-methylene-5,6,7,8-tetrahydrofolate + 3-methyl-2-oxobutanoate + H2O = 2-dehydropantoate + (6S)-5,6,7,8-tetrahydrofolate [RHEA:11824]
Step 2 of 2: 2-dehydropantoate 2-reductase (EC 1.1.1.169). Genes: HGA07_20930 (A0A7X6M2J7)
  (R)-pantoate + NADP(+) = 2-dehydropantoate + NADPH + H(+) [RHEA:16233]

Sub-pathway: beta-alanine from L-aspartate
Step 1 of 1: aspartate 1-decarboxylase (EC 4.1.1.11). Genes: panD (HGA07_01720, A0A7X6LUP0)
  L-aspartate + H(+) = beta-alanine + CO2 [RHEA:19497]

Sub-pathway: (R)-pantothenate from (R)-pantoate and beta-alanine
Step 1 of 1: pantoate--beta-alanine ligase (AMP-forming) (EC 6.3.2.1). Genes: panC (HGA07_01725, A0A7X6LTM7)
  (R)-pantoate + beta-alanine + ATP = (R)-pantothenate + AMP + diphosphate + H(+) [RHEA:10912]

Pathway: (R)-pantothenate biosynthesis (cofactor biosynthesis) in Nocardia veterana.
